Organism: Micromonospora inaquosa. Proteins placed by automatic annotation (unreviewed entries).

Sub-pathway: UMP from uracil
Step 1 of 1: uracil phosphoribosyltransferase (EC 2.4.2.9). Genes: DLJ59_01295 (A0A3N9X7C2)
  UMP + diphosphate = 5-phospho-alpha-D-ribose 1-diphosphate + uracil [RHEA:13017]

Pathway: UMP biosynthesis via salvage pathway (pyrimidine metabolism) in Micromonospora inaquosa.
